Lipoprotein biosynthesis (diacylglyceryl transfer) in Mediterraneibacter faecis

Class: Protein modification. Proteins placed by automatic annotation (unreviewed entries).

Member: phosphatidylglycerol--prolipoprotein diacylglyceryl transferase (EC 2.5.1.145). Genes: lgt (GMD21_07585, A0A844KDF4)
  L-cysteinyl-[prolipoprotein] + a 1,2-diacyl-sn-glycero-3-phospho-(1'-sn-glycerol) = an S-1,2-diacyl-sn-glyceryl-L-cysteinyl-[prolipoprotein] + sn-glycerol 1-phosphate + H(+) [RHEA:56712]
